A KEGG organism pathway
Organism: Levilactobacillus suantsaii (Prokaryotes > Bacteria > Bacilli > Levilactobacillus)
Projected from a reference pathway through KEGG orthologs, so not all of it need apply to this organism.
Only part of this genome's gene assignments is listed here.

## Reaction sequence 1
Step 1: 5-(2-Hydroxyethyl)-4-methylthiazole => 4-Methyl-5-(2-phosphooxyethyl)thiazole. ATP + 5-(2-Hydroxyethyl)-4-methylthiazole <=> ADP + 4-Methyl-5-(2-phosphooxyethyl)thiazole (R04448, EC 2.7.1.50). Catalysed by hydroxyethylthiazole kinase: thiM (H3M12_01360).
Step 2: New starting compound: 4-Amino-5-hydroxymethyl-2-methylpyrimidine => 4-Amino-2-methyl-5-(phosphooxymethyl)pyrimidine. ATP + 4-Amino-5-hydroxymethyl-2-methylpyrimidine <=> ADP + 4-Amino-2-methyl-5-(phosphooxymethyl)pyrimidine (R03471, EC 2.7.1.49). Catalysed by hydroxymethylpyrimidine/phosphomethylpyrimidine kinase: thiD (H3M12_00580), thiD (H3M12_01355).
Step 3: 4-Amino-2-methyl-5-(phosphooxymethyl)pyrimidine => 4-Amino-5-hydroxymethyl-2-methylpyrimidine diphosphate. ATP + 4-Amino-2-methyl-5-(phosphooxymethyl)pyrimidine <=> ADP + 4-Amino-5-hydroxymethyl-2-methylpyrimidine diphosphate (R04509, EC 2.7.4.7). Catalysed by hydroxymethylpyrimidine/phosphomethylpyrimidine kinase: thiD.
Step 4: 4-Amino-5-hydroxymethyl-2-methylpyrimidine diphosphate + 4-Methyl-5-(2-phosphooxyethyl)thiazole => Thiamin monophosphate. 4-Amino-5-hydroxymethyl-2-methylpyrimidine diphosphate + 4-Methyl-5-(2-phosphooxyethyl)thiazole <=> Diphosphate + Thiamin monophosphate (R03223, EC 2.5.1.3). Catalysed by thiamine-phosphate pyrophosphorylase: thiE (H3M12_01350).

## Further reactions
* Adenylyl-[sulfur-carrier protein] => Thiocarboxy-[sulfur-carrier protein]. [Enzyme]-S-sulfanylcysteine + Adenylyl-[sulfur-carrier protein] + Reduced acceptor <=> AMP + Thiocarboxy-[sulfur-carrier protein] + [Enzyme]-cysteine + Acceptor (R07461, EC 2.8.1.4). Catalysed by tRNA uracil 4-sulfurtransferase: thiI (H3M12_10885).
* 4-Amino-5-hydroxymethyl-2-methylpyrimidine diphosphate + 2-(2-Carboxy-4-methylthiazol-5-yl)ethyl phosphate => Thiamin monophosphate. 4-Amino-5-hydroxymethyl-2-methylpyrimidine diphosphate + 2-(2-Carboxy-4-methylthiazol-5-yl)ethyl phosphate <=> Thiamin monophosphate + Diphosphate + CO2 (R10712, EC 2.5.1.3). Catalysed by thiamine-phosphate pyrophosphorylase: thiE.
* Thiamin monophosphate => Thiamine. Thiamin monophosphate + H2O <=> Thiamine + Orthophosphate (R02135, EC 3.1.3.100). Catalysed by ribosome biogenesis GTPase / thiamine phosphate phosphatase: rsgA (H3M12_09865).
* Thiamine => Thiamin diphosphate. ATP + Thiamine <=> AMP + Thiamin diphosphate (R00619, EC 2.7.6.2). Catalysed by thiamine pyrophosphokinase: H3M12_09855.
* Thiamin diphosphate => Thiamin monophosphate. Thiamin diphosphate + H2O <=> Thiamin monophosphate + Orthophosphate (R00615, EC 3.6.1.-). Catalysed by ribosome biogenesis GTPase / thiamine phosphate phosphatase: rsgA.
* Thiamin diphosphate => Thiamin triphosphate. Thiamin diphosphate + ADP <=> Thiamin triphosphate + AMP (R11319, EC 2.7.4.3). Catalysed by adenylate kinase: H3M12_11235.
* [Enzyme]-cysteine + L-Cysteine => [Enzyme]-S-sulfanylcysteine. [Enzyme]-cysteine + L-Cysteine <=> [Enzyme]-S-sulfanylcysteine + L-Alanine (R07460, EC 2.8.1.7). Catalysed by cysteine desulfurase: H3M12_08135, H3M12_10890.

This pathway is Thiamine metabolism - Levilactobacillus suantsaii.
KEGG pathway lsua00730
Class: Metabolism > Metabolism of cofactors and vitamins

## Modules complete in this genome
* Thiamine salvage pathway, HMP/HET => TMP (M00899)
